Organism: Humulus lupulus
Source: HopCyc enzyme list, placed on PMN pathways by enzyme name (computationally predicted pathway/genome database)

Steps:
1. UDP-N-acetyl-α-D-glucosamine + a (3R)-3-hydroxytetradecanoyl-[acp] => UDP-3-O-[(3R)-3-hydroxymyristoyl]-N-acetyl-α-D-glucosamine + a soluble [acyl-carrier protein] (EC 2.3.1.129)
   enzyme: UDP-N-acetylglucosamine acyltransferase, encoded by 001533F.G29, 008082F.G3
2. UDP-3-O-[(3R)-3-hydroxymyristoyl]-N-acetyl-α-D-glucosamine + H2O => UDP-3-O-[(3R)-3-hydroxymyristoyl]-α-D-glucosamine + acetate (EC 3.5.1.108)
   enzyme: UDP-3-O-acyl-N-acetylglucosamine deacetylase, encoded by 005768F.G4
3. a (3R)-3-hydroxytetradecanoyl-[acp] + UDP-3-O-[(3R)-3-hydroxymyristoyl]-α-D-glucosamine => UDP-2-N,3-O-bis[(3R)-3-hydroxytetradecanoyl]-α-D-glucosamine + a soluble [acyl-carrier protein] + H+ (EC 2.3.1.191)
   enzyme: UDP-3-O-(3-hydroxymyristoyl)glucosamine N-acyltransferase, encoded by 006005F.G10, 004753F.G7
4. H2O + UDP-2-N,3-O-bis[(3R)-3-hydroxytetradecanoyl]-α-D-glucosamine => 2 H+ + lipid X (E. coli) + UMP (EC 3.6.1.54)
   no enzyme is linked to this step in the database
5. lipid X (E. coli) + UDP-2-N,3-O-bis[(3R)-3-hydroxytetradecanoyl]-α-D-glucosamine => lipid A disaccharide (E. coli) + UDP + H+ (EC 2.4.1.182)
   enzyme: lipid A disaccharide synthase, encoded by 000414F.G13
6. lipid A disaccharide (E. coli) + ATP => lipid IVA (E. coli) + ADP + H+ (EC 2.7.1.130)
   enzyme: tetraacyldisaccharide 4'-kinase, encoded by 003835F.G1

Genes (7): 001533F.G29, 008082F.G3, 005768F.G4, 006005F.G10, 004753F.G7, 000414F.G13, 003835F.G1

Pathway name: lipid IVA biosynthesis

Identifier: NAGLIPASYN-PWY
Synonyms: lipid-A-precursor biosynthesis (E. coli)
Pathway class: Lipid IVA Biosynthesis
Linked pathways: UDP-N-acetyl-α-D-glucosamine -> UDP-N-acetyl-D-glucosamine biosynthesis I; lipid IVA (E. coli) -> Kdo transfer to lipid IVA I; a (3R)-3-hydroxytetradecanoyl-[acp] -> palmitate biosynthesis II (bacteria and plants)
Evidence in the reference record: experimental

Summary (from the reference record of this pathway):
Lipid A is a major cell envelop component of Gram-negative bacteria. There is no evidence of existence of lipid A in plants. However many gene homologous of the pathway have been identified from the Arabidopsis genome. It suggests that plants may use a similar pathway in synthesizing structural-similar compounds.
